Cholesterol biosynthesis in Drosophila mojavensis

Class: Steroid biosynthesis. Proteins placed by automatic annotation (unreviewed entries).

Member: diphosphomevalonate decarboxylase (EC 4.1.1.33). Genes: Dmoj\GI19000 (Dmoj_GI19000, B4KSJ4)
  (R)-5-diphosphomevalonate + ATP = isopentenyl diphosphate + ADP + CO2 + phosphate [RHEA:23732]
